EMBL GEMs Microbacterium pygmaeum DSM 23142, a genome-scale metabolic model of Microbacterium pygmaeum DSM 23142: subsystems with one or two reactions
The model file names no subsystems; reactions are grouped by the subsystem or pathway that their identifiers have in BiGG, VMH, KEGG or MetaCyc, so a group may be only a fragment of its pathway.

- H+ [periplasm] + 3 Hydroxyphenylacetic acid [periplasm] → H+ [cytosol] + 3 Hydroxyphenylacetic acid [cytosol]. HPA permease, encoded by WP_091487042.1 or WP_091488156.1.
- H+ + NADH + O2 + 3 Hydroxyphenylacetic acid → H2O + NAD+ + 3-4-Dihydroxyphenylacetate in the cytosol. HPA monooxygenase (EC 1.14.14.9), no gene assigned.
Subsystem: Aromatic Acid Breakdown

- CoA + 3-Oxoadipyl-CoA → Acetyl-CoA + Succinyl-CoA in the cytosol. 3-oxoadipyl-CoA thiolase (EC 2.3.1.174), encoded by WP_091486352.1 or WP_091488076.1.
Subsystem: Benzoate degradation

- N-Acetyl-D-glucosamine 6-phosphate ⇌ N-Acetyl-D-glucosamine 1-phosphate in the cytosol. Phosphoacetylglucosamine mutase (EC 5.4.2.3), encoded by WP_091492863.1.
Subsystem: Aminosugars metabolism

- (S)-2-Acetolactate + H+ → CO2 + R Acetoin in the cytosol. Acetolactate decarboxylase (EC 4.1.1.5), encoded by WP_091487233.1.
Subsystem: Carbohydrate Metabolism

- ATP + CoA + Propionate (n-C3:0) → AMP + Propanoyl-CoA + Diphosphate in the cytosol. Acetyl-CoA synthase (propionate) (EC 6.2.1.17), encoded by WP_091488486.1.
- CoA + NAD+ + (S)-Methylmalonate semialdehyde → CO2 + NADH + Propanoyl-CoA in the cytosol. (S)-Methylmalonate semialdehyde:NAD+ oxidoreductase (CoA-propanoylating) (EC 1.2.1.27), encoded by WP_091484935.1.
Subsystem: Propanoate metabolism

- Acetyl phosphate + H2O → Acetate + H+ + Phosphate in the cytosol. Acylphosphatase (2) (EC 3.6.1.7), encoded by WP_091488287.1.
Subsystem: Pyruvate Met

- DAMP + DATP ⇌ 2 DADP in the cytosol. Adenylate kinase (d form), encoded by WP_091493481.1.
Subsystem: Nucleotides

- 5-amino-1-(5-phospho-D-ribosyl)imidazole + CO2 ⇌ 5-amino-1-(5-phospho-D-ribosyl)imidazole-4-carboxylate + H+ in the cytosol. Phosphoribosylaminoimidazole carboxylase (EC 4.1.1.21), encoded by WP_091492193.1 and WP_091494191.1.
Subsystem: IMP Biosynthesis

- Formaldehyde + H2O + NAD+ → Formate + 2 H+ + NADH in the cytosol. Aldehyde dehydrogenase  formaldehyde  NAD (EC 1.2.1.46), encoded by WP_091487333.1 or WP_091487527.1 or WP_091492336.1.
Subsystem: Redox Metabolism

- 2-Demethylmenaquinone 8 + S-Adenosyl-L-methionine + H+ → S-Adenosyl-L-homocysteine + Menaquinol 8 in the cytosol. S-adenosylmethione:2-demthylmenaquinone methyltransferase (menaquinone 8), encoded by WP_091487776.1.
Subsystem: Ubiquinone Biosynthesis

- ATP [cytosol] + H2O [cytosol] + L-Arginine [extracellular space] → ADP [cytosol] + L-Arginine [cytosol] + H+ [cytosol] + Phosphate [cytosol]. L-arginine transport via ABC system (EC 3.6.3.21), encoded by WP_091492351.1 and WP_091492354.1 and WP_091494265.1.
Subsystem: ATP-driven transport

- Betaine aldehyde + H2O + NADP+ → Glycine betaine + 2 H+ + NADPH in the cytosol. Betaine-aldehyde dehydrogenase (EC 1.2.1.8), encoded by WP_091486269.1 or WP_091487191.1 or WP_091493467.1.
- H2O + Choline sulfate → Choline + H+ + Sulfate in the cytosol. CHOLINE-SULFATASE-RXN (EC 3.1.6.6), encoded by WP_091486733.1.
Subsystem: Alternate Carbon and Nitrogen source, Amines and Polyamines Metabolism

- O2 + Catechol → 2-Hydroxymuconate semialdehyde in the cytosol. Catechol 2 3 dioxygenase (EC 1.13.11.2), encoded by WP_091486481.1.
- H2O + 2-Hydroxymuconate semialdehyde → Formate + 2 H+ + 2-Oxopent-4-enoate in the cytosol. 2 hydroxymuconic semi aldehyde (EC 3.7.1.9), encoded by WP_091488996.1.
Subsystem: Aromatic Compounds Degradation, Toluene Pathway

- 2 H2O + Cellulose (n=6 repeating units) → 3 Cellobiose in the cytosol. Celluase, no gene assigned.
Subsystem: Cellulose Metabolism

- Choline + NAD+ → Betaine aldehyde + H+ + NADH in the cytosol. Choline dehydrogenase (EC 1.1.1.1), encoded by WP_091485217.1 or WP_091487198.1.
- L-Alanine + Reduced glutathione → Cys-Gly + 5 L Glutamyl L alanine in the cytosol. G glutamyltransferase (EC 2.3.2.2), encoded by WP_091493738.1.
Subsystem: Other Amino Acid Metabolism

- (S)-Dihydroorotate + Menaquinone 6 ⇌ Orotate + Menaquinol 6 in the cytosol. DHORD3 (EC 1.3.3.1), encoded by WP_091491292.1.
Subsystem: UTP/CTP de novo Synthesis

- CoA + 2 H2O + 1,2-Dihydroxy-1,2-dihydrophenylacetyl-CoA → (3S)-3-Hydroxyadipyl-CoA + Acetyl-CoA + H+ + H2 in the cytosol. 1,2-Dihydroxy-1,2-dihydrophenylacetyl-CoA Hydratase/Isomerase/Ketothiolase complex, encoded by WP_091485126.1 and WP_091486352.1 and WP_091486797.1.
Subsystem: Phenylacetyl-CoA pathway

- GTP + 3 H2O → Formate + 2 H+ + Diphosphate + 2 5 Diamino 6 hydroxy 4 5 phosphoribosylamino pyrimidine in the cytosol. GTP cyclohydrolase II, encoded by WP_091492295.1.
- H+ + H2O + 2 5 Diamino 6 hydroxy 4 5 phosphoribosylamino pyrimidine → 5-Amino-6-(5'-phosphoribosylamino)uracil + Ammonium in the cytosol. Diaminohydroxyphosphoribosylaminopyrimidine deaminase, encoded by WP_091492290.1.
Subsystem: Riboflavin metabolism

- H2O + 2-Methylprop-2-enoyl-CoA → (S)-3-Hydroxyisobutyryl-CoA in the cytosol. 3-hydroxyacyl-CoA dehydratase (3-hydroxyisobutyryl-CoA) (mitochondria) (EC 4.2.1.17), no gene assigned.
Subsystem: Valine, leucine and isoleucine degradation

- Formate + NAD+ → CO2 + NADH in the cytosol. Formate dehydrogenase (EC 1.2.1.2), encoded by WP_091487424.1 and WP_091487427.1.
Subsystem: Methane metabolism

- FMN + H+ + NADPH → NADP+ + Flavin mononucleotide reduced in the cytosol. FMN reductase  NADPH dependent, no gene assigned.
Subsystem: Membrane bioenergetics

- 5,6,7,8-Tetrahydrofolate + S Aminomethyldihydrolipoylprotein → 5,10-Methylenetetrahydrofolate + Ammonium + Dihydrolipolprotein in the cytosol. Glycine cleavage complex (EC 2.1.2.10), encoded by WP_091486291.1 or WP_091489305.1.
Subsystem: One carbon pool by folate

- 5 L Glutamyl L alanine → L-Alanine + 5-Oxoproline in the cytosol. GGLUCT2, no gene assigned.
Subsystem: Membrane Metabolism

- 3 H2O + Beta-1,3/1,4-glucan (Barley, n=4, Glc beta1->3,4 Glc) → 4 D-Glucose in the cytosol. Glucan hydrolysis by beta-1,4- and beta-1,3 glucosidase, encoded by WP_091486144.1 or WP_091487580.1 or WP_091493013.1.
- 5 H2O + Beta-1,3/1,4-glucan (Barley, n=6, Glc beta1->3,4 Glc) → 6 D-Glucose in the cytosol. Glucan hydrolysis by beta-1,4- and beta-1,3 glucosidase, encoded by WP_091486144.1 or WP_091487580.1 or WP_091493013.1.
Subsystem: Glucan Metabolism

- Glycolate + O2 → Glyoxylate + Hydrogen peroxide in the cytosol. Glycolate oxidase (EC 1.1.3.15), encoded by WP_091484947.1.
- Glyoxylate + H2O + NAD+ → 2 H+ + NADH + Oxalate in the cytosol. Glyoxylate oxidase, encoded by WP_091492336.1.
Subsystem: Glyoxylate and dicarboxylate metabolism

- ATP + (R)-Glycerate → 3-Phospho-D-glycerate + ADP + H+ in the cytosol. Glycerate kinase (EC 2.7.1.31), encoded by WP_091487075.1.
Subsystem: Glyoxylate Metabolism

- (R)-S-Lactoylglutathione ⇌ Reduced glutathione + Methylglyoxal in the cytosol. Glyoxalase I; Ni-dependent (EC 4.4.1.5), no gene assigned.
Subsystem: Calvin cycle/Pentose phosphate pathway

- 2 Reduced glutathione + Hydrogen peroxide → Oxidized glutathione + 2 H2O in the cytosol. Glutathione peridoxase (EC 1.11.1.9), encoded by WP_091490617.1.
- ATP + 2 H2O + 5-Oxoproline → ADP + L-Glutamate + H+ + Phosphate in the cytosol. 5-Oxoproline amidohydrolase (ATP-hydrolysing) (ir) (EC 3.5.2.9), encoded by WP_091487193.1 or WP_091487194.1.
Subsystem: Glutathione metabolism

- 2-Hydroxyhepta-2-4-dienedioate ⇌ 2-Oxohept-3-ene-1,7-dioate in the cytosol. 2-hydroxyhepta-2,4-diene-1,7-dioate isomerase, encoded by WP_091492333.1.
- H2O + 2-Oxohept-3-ene-1,7-dioate → 2,4-Dihydroxyhept-2-enedioate in the cytosol. 2-oxo-hept-3-ene-1,7-dioate hydratase (EC 4.2.1.-), encoded by WP_091492342.1.
Subsystem: Tyrosine metabolism

- Potassium [cytosol] + H+ [extracellular space] → H+ [cytosol] + Potassium [extracellular space]. Potassium transport out via proton antiport, encoded by WP_091485546.1 or WP_091485555.1 or WP_091485557.1 or WP_091485560.1.
Subsystem: Channel-type facilitator

- H2O + Laminaribiose → 2 D-Glucose in the cytosol. Laminaribiase, encoded by WP_091487580.1 or WP_091493013.1.
- 14 H2O + Laminarin (n=30 repeat units, beta -1,3 glc) → 15 Laminaribiose in the extracellular space. Laminarinase (extracellular), encoded by WP_091486144.1.
Subsystem: Laminarine Metabolism

- D-Glucose 6-phosphate → 1D-myo-Inositol 1-phosphate in the cytosol. Myo Inositol 1 phosphate synthase (EC 5.5.1.4), encoded by WP_091492328.1.
Subsystem: Inositol phosphate metabolism

- CoA + NAD+ + Propanal ⇌ H+ + NADH + Propanoyl-CoA in the cytosol. Methylmalonate-semialdehyde dehydrogenase (propanol) (EC 1.2.1.87), encoded by WP_091484935.1.
Subsystem: 1 2 Propanediol Catabolism

- CoA + Malonate semialdehyde + NAD+ → Acetyl-CoA + CO2 + NADH in the cytosol. Methylmalonate-semialdehyde dehydrogenase (malonic semialdehyde) (EC 1.2.1.27), encoded by WP_091484935.1.
Subsystem: Inositol Metabolism

- Maltoheptaose → Maltooligosyltrehalose in the cytosol. MOTS, encoded by WP_091490043.1.
- H2O + Maltooligosyltrehalose → Maltopentaose + Trehalose in the cytosol. MOTH, encoded by WP_091490046.1.
Subsystem: Sugar Metabolism

- ATP + Deamino-NAD+ + L-Glutamine + H2O → AMP + L-Glutamate + H+ + NAD+ + Diphosphate in the cytosol. Nicotinate-mononucleotide adenylyltransferase (EC 6.3.5.1), encoded by WP_091487649.1.
- H2O + NMN → Phosphate + N Ribosylnicotinamide C11H15N2O5 in the cytosol. Nicotinamide ribonucleotide phosphohydrolase (EC 3.1.3.5), no gene assigned.
Subsystem: NAD Metabolism

- H+ + Nicotinate + 5-Phospho-alpha-D-ribose 1-diphosphate → Nicotinate D-ribonucleotide + Diphosphate in the cytosol. NAPRTase (EC 2.4.2.11), encoded by WP_091489494.1.
Subsystem: Nicotinate and nicotinamide metabolism

- ATP + IDP → ADP + ITP in the cytosol. Nucleoside diphosphate kinase  ATPIDP (EC 2.7.4.6), encoded by WP_091490348.1.
Subsystem: Purine metabolism

- H+ + Ammonia ⇌ Ammonium in the cytosol. Ammomnium proton dissociation, spontaneous (no gene).
Subsystem: Other

- ATP + H2O → ADP + H+ + Phosphate in the cytosol. Nucleoside-triphosphatase (ATP) (EC 3.6.4.9), encoded by WP_091485174.1 or WP_091485960.1 or WP_091492026.1.
- ATP + H2O → ADP + H+ + Phosphate in the cytosol. ATP maintenance requirement (EC 3.6.1.15, 3.6.1.3, 3.6.1.5), spontaneous (no gene).
Subsystem: Biomass and maintenance functions

- Chorismate + Ammonium → 4-amino-4-deoxychorismate + H2O in the cytosol. PABB (EC 2.6.1.85), no gene assigned.
Subsystem: Folate biosynthesis

- H+ + Pyruvate + Lipoamide → CO2 + S-Acetyldihydrolipoamide in the cytosol. Pyruvate dehydrogenase (lipoamide) (EC 1.2.4.1), encoded by WP_091491395.1 or (WP_091491066.1 and WP_091491068.1).
- CoA + S-Acetyldihydrolipoamide ⇌ Acetyl-CoA + Dihydrolipoamide in the cytosol. Pyruvate dehydrogenase (dihydrolipoamide) reversible (EC 2.3.1.12), encoded by WP_091485817.1.
Subsystem: Gluconeogenesis

- H2 + O2 + Phenylacetyl-CoA → 1,2-Dihydroxy-1,2-dihydrophenylacetyl-CoA in the cytosol. Phenylacetyl-CoA oxygenase/reductase, encoded by WP_091485131.1 and WP_091485133.1 and WP_091493044.1 and WP_091493047.1 and WP_091493049.1.
Subsystem: Phenylalanine metabolism

- ATP + Diphosphate → ADP + Inorganic triphosphate in the cytosol. Polyphosphate kinase, encoded by WP_091487764.1 or WP_091488614.1.
- ATP + Phosphate → ADP + Diphosphate in the cytosol. Polyphosphate kinase, encoded by WP_091487764.1.
Subsystem: Respiration

- D-4'-Phosphopantothenate + ATP + L-Cysteine → N-((R)-4-Phosphopantothenoyl)-L-cysteine + AMP + H+ + Diphosphate in the cytosol. 4'-Phosphopantothenate:L-cysteine ligase (EC 6.3.2.5), encoded by WP_091493019.1.
Subsystem: CoA Biosynthesis

- H2O + Raffinose → D-Fructose + Melibiose in the periplasm. Raffinose hydrolase (EC 3.2.1.26), no gene assigned.
Subsystem: Alternate Carbon source

- H+ [extracellular space] + L-Rhamnose [extracellular space] → H+ [cytosol] + L-Rhamnose [cytosol]. L-rhamnose transport via proton symport, no gene assigned.
- NAD+ + D-Sorbitol → D-Fructose + H+ + NADH in the cytosol. D sorbitol dehydrogenase  D fructose producing (EC 1.1.1.15), encoded by WP_091487931.1.
Subsystem: Fructose and mannose metabolism

- H+ [extracellular space] + D-Sorbitol [extracellular space] → H+ [cytosol] + D-Sorbitol [cytosol]. D sorbitol transport in via proton symport, encoded by WP_091485699.1.
Subsystem: Secondary transporters

- Isochorismate + Succinic semialdehyde → 2-Succinyl-6-hydroxy-2,4-cyclohexadiene-1-carboxylate + Pyruvate in the cytosol. SHCHCS, encoded by WP_091487761.1.
- Fe2+ + Sirohydrochlorin 2 → 2 H+ + Siroheme in the cytosol. SHCHF2, encoded by WP_091487441.1.
Subsystem: Cofactor Metabolism

- D-Fructose 6-phosphate + UDPglucose → H+ + Sucrose 6-phosphate + UDP in the cytosol. Sucrose phosphate synthase (EC 2.4.1.14), encoded by WP_091487341.1.
Subsystem: Glycogen and sucrose metabolism

- H+ + NADPH + Succinyl-CoA ⇌ CoA + NADP+ + Succinic semialdehyde in the cytosol. Succinyl-coA reductase (NADPH) (EC 1.2.1.76), encoded by WP_091494257.1.
Subsystem: Oxidoreduction of electron transfer metabolites

- Hydrogen peroxide + Reduced thioredoxin → 2 H2O + Oxidized thioredoxin in the cytosol. Hydrogen peroxide reductase (thioredoxin) (EC 1.11.1.16), encoded by WP_091490617.1 or (WP_091485648.1 and WP_091492028.1) or (WP_091490135.1 and WP_091492028.1).
Subsystem: Cofactor and Prosthetic Group Metabolism

- 2-Oxoglutarate + L-Tryptophan ⇌ L-Glutamate + Indolepyruvate in the cytosol. Tryptophan transaminase (EC 2.6.1.27), encoded by WP_091490200.1 or WP_091490848.1 or WP_091491953.1.
Subsystem: Tryptophan metabolism

- 2 H+ + H2O + Urea → CO2 + 2 Ammonium in the cytosol. Urease (EC 3.5.1.5), encoded by (WP_091485491.1 and WP_091485494.1 and WP_091485496.1) or (WP_091485491.1 and WP_091485494.1 and WP_091492713.1).
Subsystem: UREA CYCLE

- ATP [cytosol] + H2O [cytosol] + Urea [periplasm] → ADP [cytosol] + H+ [cytosol] + Phosphate [cytosol] + Urea [cytosol]. Urea transport via ABC system (periplasm), encoded by WP_091485480.1 and WP_091485482.1 and WP_091485485.1 and WP_091485489.1 and WP_091494333.1.
Subsystem: Transport, ABC system

- 2 H2O + O2 + Urate → Allantoin + CO2 + Hydrogen peroxide in the cytosol. Uricase (EC 1.7.3.3), encoded by WP_091485429.1.
Subsystem: Nucleotides and nucleic acids